A KEGG organism pathway
Organism: Carica papaya (papaya) (Eukaryotes > Plants > Eudicots > Papaya family)
The steps and any description are KEGG's general ones. This genome's genes are matched to them by orthology.

## Reaction sequence 1
(1) L-Tyrosine <=> 3-(4-Hydroxyphenyl)pyruvate. L-Tyrosine + 2-Oxoglutarate <=> 3-(4-Hydroxyphenyl)pyruvate + L-Glutamate (R00734, EC 2.6.1.1, 2.6.1.5, 2.6.1.9). Catalysed by aspartate aminotransferase, chloroplastic: ASP5 (110820879); tyrosine aminotransferase: TAT7 (110808937), 110811978; histidinol-phosphate aminotransferase: 110816774; aspartate aminotransferase, cytoplasmic: ASP3 (110812471); aspartate aminotransferase, mitochondrial: 110811613, ASP1 (110814752); bifunctional aspartate aminotransferase and glutamate/aspartate-prephenate aminotransferase: AAT (110819109).
(2) 3-(4-Hydroxyphenyl)pyruvate => Homogentisate. 3-(4-Hydroxyphenyl)pyruvate + Oxygen <=> Homogentisate + CO2 (R02521, EC 1.13.11.27). Catalysed by 4-hydroxyphenylpyruvate dioxygenase: PDS1 (110815058).
(3) Homogentisate => 4-Maleylacetoacetate. Homogentisate + Oxygen <=> 4-Maleylacetoacetate (R02519, EC 1.13.11.5). Catalysed by homogentisate 1,2-dioxygenase: HGO (110808874).
(4) 4-Maleylacetoacetate <=> 4-Fumarylacetoacetate (R03181, EC 5.2.1.2). Catalysed by maleylacetoacetate isomerase: 110819442, 110819754.
(5) 4-Fumarylacetoacetate => Acetoacetate + Fumarate. Acetoacetate + Fumarate <=> 4-Fumarylacetoacetate + H2O (R01364, EC 3.7.1.2). Catalysed by fumarylacetoacetase: 110812727.

## Further reactions
* 3,4-Dihydroxy-L-phenylalanine => Dopamine. 3,4-Dihydroxy-L-phenylalanine <=> Dopamine + CO2 (R02080, EC 4.1.1.28). Catalysed by aromatic-L-amino-acid/L-tryptophan decarboxylase: AAS (110811546), 110814945, 110816885, 110825659.
* L-Tyrosine => 3,4-Dihydroxy-L-phenylalanine. Oxygen + 2 L-Tyrosine <=> 2 3,4-Dihydroxy-L-phenylalanine (R00031, EC 1.10.3.1). Catalysed by polyphenol oxidase: 110813716, 110813822, 110817816, 110817849, 110817859, 110820923, 110824768.
* 3,4-Dihydroxy-L-phenylalanine => Dopaquinone. Oxygen + 2 3,4-Dihydroxy-L-phenylalanine <=> 2 Dopaquinone + 2 H2O (R00045, EC 1.10.3.1). Catalysed by polyphenol oxidase: 110813716, 110813822, 110817816, 110817849, 110817859, 110820923, 110824768.
* L-Tyrosine => Tyramine. L-Tyrosine <=> Tyramine + CO2 (R00736, EC 4.1.1.28). Catalysed by aromatic-L-amino-acid/L-tryptophan decarboxylase: AAS, 110814945, 110816885, 110825659.
* Tyramine => 4-Hydroxyphenylacetaldehyde. Tyramine + H2O + Oxygen <=> 4-Hydroxyphenylacetaldehyde + Ammonia + Hydrogen peroxide (R02382, EC 1.4.3.21). Catalysed by primary-amine oxidase: 110809513, 110810124, 110814056, 110814057, 110817058, 110817534.
* 3-Fumarylpyruvate => Pyruvate + Fumarate. 3-Fumarylpyruvate + H2O <=> Fumarate + Pyruvate (R01085, EC 3.7.1.5). Catalysed by acylpyruvate hydrolase: 110815029.
* L-Tyrosine => Dopaquinone. 3,4-Dihydroxy-L-phenylalanine + L-Tyrosine + Oxygen <=> Dopaquinone + 3,4-Dihydroxy-L-phenylalanine + H2O (R02078, EC 1.10.3.1). Catalysed by polyphenol oxidase: 110813716, 110813822, 110817816, 110817849, 110817859, 110820923, 110824768.
* 3-(4-Hydroxyphenyl)pyruvate <=> 2-Hydroxy-3-(4-hydroxyphenyl)propenoate (R03342, EC 5.3.2.1). Catalysed by phenylpyruvate tautomerase: 110811091.
* Dopamine => 3,4-Dihydroxyphenylacetaldehyde. Dopamine + H2O + Oxygen <=> 3,4-Dihydroxyphenylacetaldehyde + Ammonia + Hydrogen peroxide (R04300, EC 1.4.3.21). Catalysed by primary-amine oxidase: 110809513, 110810124, 110814056, 110814057, 110817058, 110817534.
* 3,4-Dihydroxyphenylethyleneglycol <=> 3,4-Dihydroxymandelaldehyde. 3,4-Dihydroxyphenylethyleneglycol + NAD+ <=> 3,4-Dihydroxymandelaldehyde + NADH + H+ (R04880, EC 1.1.1.1). Catalysed by alcohol dehydrogenase: 110807568; S-(hydroxymethyl)glutathione dehydrogenase / alcohol dehydrogenase: HOT5 (110811545), 110816787, 110818107, 110818168, 110818205; alcohol dehydrogenase class-P: 110807568, ADH1 (110815235), 110816159, 110821719, 110826119.

Name of this pathway: Tyrosine metabolism - Carica papaya (papaya)
KEGG pathway cpap00350
Class: Metabolism > Amino acid metabolism

## Modules complete in this genome
* Tyrosine degradation, tyrosine => homogentisate (M00044)
